Organism: Populus trichocarpa
Source: PlantGSEA

Genes (1):
- Potri.019G048200

Set: KEGG_GLUCONOKINASE
gluconokinase
